Pyridoxal 5'-phosphate salvage in Rhizobium deserti

Class: Cofactor metabolism. Proteins placed by automatic annotation (unreviewed entries).

Sub-pathway: pyridoxal 5'-phosphate from pyridoxine 5'-phosphate
Step 1 of 1: pyridoxal 5'-phosphate synthase (EC 1.4.3.5). Genes: pdxH (E2F50_11295, A0A4R5UKK5)
  pyridoxine 5'-phosphate + O2 = pyridoxal 5'-phosphate + H2O2 [RHEA:15149]
  pyridoxamine 5'-phosphate + O2 + H2O = pyridoxal 5'-phosphate + H2O2 + NH4(+) [RHEA:15817]
